Peptidoglycan recycling in Mesorhizobium alhagi CCNWXJ12-2

Class: Cell wall biogenesis. Proteins placed by automatic annotation (unreviewed entries).

Member: anhydro-N-acetylmuramic acid kinase (EC 2.7.1.170). Genes: anmK (MAXJ12_15030, H0HS68)
  1,6-anhydro-N-acetyl-beta-muramate + ATP + H2O = N-acetyl-D-muramate 6-phosphate + ADP + H(+) [RHEA:24952]
Member: N-acetylmuramic acid 6-phosphate etherase (EC 4.2.1.126). Genes: murQ (MAXJ12_06640, H0HMG4)
  N-acetyl-D-muramate 6-phosphate + H2O = N-acetyl-D-glucosamine 6-phosphate + (R)-lactate [RHEA:26410]
